One subsystem of EMBL GEMs Bacillus acidiceler DSM 18954, a genome-scale metabolic model of Bacillus acidiceler DSM 18954: 3 reactions and 5 genes.
The model file names no subsystems; reactions are grouped by the subsystem or pathway that their identifiers have in BiGG, VMH, KEGG or MetaCyc, so a group may be only a fragment of its pathway.

reaction | equation | compartment | EC | gene rule | PMID
Glutamine synthetase | ATP + L-Glutamate + Ammonium -> ADP + L-Glutamine + H+ + Phosphate | cytosol | 6.3.1.2 | glnA [WP_088014744_1] | -
Glutaminase | L-Glutamine + H2O -> L-Glutamate + Ammonium | cytosol | 6.3.5.5 | glsA [WP_088014801_1] | -
Glutamate dehydrogenase  NAD | L-Glutamate + H2O + NAD+ -> 2-Oxoglutarate + H+ + NADH + Ammonium | cytosol | 1.4.1.4 | B6K90_RS01115 [WP_088010700_1] or B6K90_RS06760 [WP_088011989_1] or B6K90_RS13340 [WP_088013266_1] | -

Genes: glnA, B6K90_RS01115, B6K90_RS06760, B6K90_RS13340, glsA

Subsystem: Glutamate metabolism